MapMan bin: RNA processing > pre-mRNA splicing > spliceosome-associated non-snRNP MOS4-associated complex (MAC) > associated components > component Prp17
Species: Quercus lobata
Database: MapMan bin assignment (PLAZA 5.0)
Identifier: 16.2.5.2.11
Parent bin: RNA processing > pre-mRNA splicing > spliceosome-associated non-snRNP MOS4-associated complex (MAC) > associated components

Genes assigned to this bin (3):
- QL04p079730
- LOC115952670 (pre-mRNA-processing factor 17-like)
- QL03p061244
